Organism: Marchantia polymorpha
Source: MapMan bin assignment (MapMan store resource 538)

Genes assigned to this bin (1):
- mapoly0059s0009

MapMan bin: Cell division > cell cycle organisation > cell cycle control > CYCLIN regulatory protein activities > regulatory protein (CYCJ18)
Identifier: 13.2.1.1.6
Parent bin: Cell division > cell cycle organisation > cell cycle control > CYCLIN regulatory protein activities
